Organism: Pseudidiomarina andamanensis W-5T, genome GCF_009734345.1 (Gammaproteobacteria); 9 of 12 orthologous groups of one pathway present.

- RlmE, 23S rRNA U2552 (ribose-2'-O)-methylase RlmE/FtsJ (COG0293; EC 2.1.1.166): D3795_RS01035 (WP_156265766.1, 208 aa)
- RlmH, 23S rRNA pseudoU1915 N3-methylase RlmH (COG1576; EC 2.1.1.177): D3795_RS01170 (WP_156265789.1, 156 aa)
- RlmJ, 23S rRNA A2030 N6-methylase RlmJ (COG2961; EC 2.1.1.266): D3795_RS07100 (WP_156267423.1, 282 aa)
- RlmK, 23S rRNA G2069 N7-methylase RlmK or C1962 C5-methylase RlmI (COG1092; EC 2.1.1.264): D3795_RS02975 (WP_156266106.1, 716 aa), D3795_RS03415 (WP_156266252.1, 396 aa)
- RlmL, 23S rRNA G2445 N2-methylase RlmL (COG0116; EC 2.1.1.173): D3795_RS02975 (WP_156266106.1, 716 aa)
- RlmM, 23S rRNA C2498 (ribose-2'-O)-methylase RlmM (COG2933; EC 2.1.1.186): D3795_RS02160 (WP_156265952.1, 363 aa)
- RlmN, 23S rRNA A2503 and tRNA A37 adenine C2-methylase RlmN (COG0820; EC 2.1.1.192): D3795_RS11200 (WP_092856278.1, 377 aa)
- RlhA, 23S rRNA C2501 and tRNA U34 5'-hydroxylation protein RlhA/YrrN/YrrO (COG0826): D3795_RS08190 (WP_156267789.1, 292 aa), D3795_RS08195 (WP_092857495.1, 331 aa), D3795_RS08250 (WP_156267809.1, 447 aa)
- RluA, 23S rRNA- or tRNA-specific pseudouridine synthase RluA (COG0564; EC 5.4.99.28;EC 5.4.99.29): D3795_RS02215 (WP_156265962.1, 241 aa), D3795_RS02645 (WP_156266043.1, 321 aa), D3795_RS05885 (WP_156267034.1, 322 aa), D3795_RS06635 (WP_156267270.1, 218 aa), D3795_RS07415 (WP_156267536.1, 212 aa)
Not found in this genome: RlmF (COG3129), MrnC (COG1939), YhaM (COG3481)

Pathway or system: 23S rRNA modification.
